# Cysteine and methionine metabolism - Paraclostridium sordellii
KEGG pathway psor00270
Organism: Paraclostridium sordellii (Prokaryotes > Bacteria > Clostridia > Paraclostridium)
The steps and any description are KEGG's general ones. This genome's genes are matched to them by orthology.
Only part of this genome's gene assignments is listed here.
Class: Metabolism > Amino acid metabolism

Cysteine and methionine are sulfur-containing amino acids. Cysteine is synthesized from serine through different pathways in different organism groups. In bacteria and plants, cysteine is converted from serine (via acetylserine) by transfer of hydrogen sulfide. In animals, methionine-derived homocysteine is used as sulfur source and its condensation product with serine (cystathionine) is converted to cysteine. Cysteine is metabolized to pyruvate in multiple routes. Methionine is an essential amino acid, which animals cannot synthesize. In bacteria and plants, methionine is synthesized from aspartate. S-Adenosylmethionine (SAM), synthesized from methionine and ATP, is a methyl group donor in many important transfer reactions including DNA methylation for regulation of gene expression. SAM may also be used to regenerate methionine in the methionine salvage pathway.

## Cysteine biosynthesis, serine => cysteine (module M00021, complete in this genome)
1) L-Serine <=> O-Acetyl-L-serine. L-Serine + Acetyl-CoA <=> O-Acetyl-L-serine + CoA (R00586, EC 2.3.1.30). Catalysed by serine O-acetyltransferase: RSJ16_08065, RSJ16_14000.
2) O-Acetyl-L-serine + Hydrogen sulfide => L-Cysteine. O-Acetyl-L-serine + Hydrogen sulfide <=> L-Cysteine + Acetate (R00897, EC 2.5.1.47). Catalysed by cysteine synthase: RSJ16_08060.

## Further reactions
L-Methionine => S-Adenosyl-L-methionine. Orthophosphate + Diphosphate + S-Adenosyl-L-methionine <=> ATP + L-Methionine + H2O (R00177, EC 2.5.1.6). Catalysed by S-adenosylmethionine synthetase: RSJ16_04545, RSJ16_16840.
S-Adenosyl-L-methionine => S-Adenosylmethioninamine. S-Adenosyl-L-methionine + H+ <=> S-Adenosylmethioninamine + CO2 (R00178, EC 4.1.1.50). Catalysed by S-adenosylmethionine decarboxylase: RSJ16_04530.
S-Adenosylmethioninamine => 5'-Methylthioadenosine. S-Adenosylmethioninamine + Putrescine <=> 5'-Methylthioadenosine + Spermidine (R01920, EC 2.5.1.16). Catalysed by spermidine synthase: RSJ16_04535.
5'-Methylthioadenosine => 5-Methylthio-D-ribose. 5'-Methylthioadenosine + H2O <=> Adenine + 5-Methylthio-D-ribose (R01401, EC 3.2.2.9). Catalysed by adenosylhomocysteine nucleosidase: RSJ16_05590, RSJ16_06070, RSJ16_14845.
5'-Methylthioadenosine => S-Methyl-5-thio-D-ribose 1-phosphate. 5'-Methylthioadenosine + Orthophosphate <=> Adenine + S-Methyl-5-thio-D-ribose 1-phosphate (R01402, EC 2.4.2.28). Catalysed by purine-nucleoside/S-methyl-5'-thioadenosine phosphorylase / adenosine deaminase: RSJ16_14940.
L-Aspartate => 4-Phospho-L-aspartate. ATP + L-Aspartate <=> ADP + 4-Phospho-L-aspartate (R00480, EC 2.7.2.4). Catalysed by aspartate kinase: RSJ16_04365.
4-Phospho-L-aspartate => L-Aspartate 4-semialdehyde. L-Aspartate 4-semialdehyde + Orthophosphate + NADP+ <=> 4-Phospho-L-aspartate + NADPH + H+ (R02291, EC 1.2.1.11). Catalysed by aspartate-semialdehyde dehydrogenase: RSJ16_05025.
L-Cystathionine => L-Homocysteine. L-Cystathionine + H2O <=> L-Homocysteine + Ammonia + Pyruvate (R01286, EC 4.4.1.13). Catalysed by cysteine-S-conjugate beta-lyase: RSJ16_04195, RSJ16_10945.
S-Adenosyl-L-homocysteine => S-Ribosyl-L-homocysteine. S-Adenosyl-L-homocysteine + H2O <=> S-Ribosyl-L-homocysteine + Adenine (R00194, EC 3.2.2.9). Catalysed by adenosylhomocysteine nucleosidase: RSJ16_05590, RSJ16_06070, RSJ16_14845.
L-Methionine => Methanethiol. L-Methionine + H2O <=> Methanethiol + Ammonia + 2-Oxobutanoate (R00654, EC 4.4.1.11). Catalysed by methionine-gamma-lyase: RSJ16_10460, RSJ16_13810.
2-Oxobutanoate <=> (S)-2-Aminobutanoate. (S)-2-Aminobutanoate + 2-Oxoglutarate <=> 2-Oxobutanoate + L-Glutamate (R10991, EC 2.6.1.42). Catalysed by branched-chain amino acid aminotransferase: RSJ16_13840.
L-Cysteine <=> Pyruvate. L-Cysteine + H2O <=> Hydrogen sulfide + Pyruvate + Ammonia (R00782, EC 4.4.1.13). Catalysed by cysteine-S-conjugate beta-lyase: RSJ16_04195, RSJ16_10945.
3-Sulfino-L-alanine <=> L-Alanine + Sulfur dioxide (R00863, EC 4.1.1.12). Catalysed by aspartate 4-decarboxylase: RSJ16_04440.
3-Sulfino-L-alanine => 3-Sulfinylpyruvate. 3-Sulfino-L-alanine + 2-Oxoglutarate <=> 3-Sulfinylpyruvate + L-Glutamate (R02619, EC 2.6.1.1). Catalysed by aspartate aminotransferase: RSJ16_00995, RSJ16_01125, RSJ16_10950, RSJ16_13295.
Mercaptopyruvate => 3-Mercaptolactate. 3-Mercaptolactate + NAD+ <=> Mercaptopyruvate + NADH + H+ (R03104, EC 1.1.1.27). Catalysed by L-lactate dehydrogenase: RSJ16_02390, RSJ16_10220.
Mercaptopyruvate => Pyruvate. Mercaptopyruvate + Thioredoxin <=> Hydrogen sulfide + Pyruvate + Thioredoxin disulfide (R03105, EC 2.8.1.2). Catalysed by thiosulfate/3-mercaptopyruvate sulfurtransferase: RSJ16_10205, RSJ16_10955.
L-Cysteine <=> Mercaptopyruvate. L-Cysteine + 2-Oxoglutarate <=> Mercaptopyruvate + Glutamate (R00896, EC 2.6.1.1). Catalysed by aspartate aminotransferase: RSJ16_00995, RSJ16_01125, RSJ16_10950, RSJ16_13295.
L-Cysteate <=> 3-Sulfopyruvate. L-Cysteate + 2-Oxoglutarate <=> 3-Sulfopyruvate + L-Glutamate (R02433, EC 2.6.1.1). Catalysed by aspartate aminotransferase: RSJ16_00995, RSJ16_01125, RSJ16_10950, RSJ16_13295.
L-Cystine => Thiocysteine. L-Cystine + H2O <=> Pyruvate + Ammonia + Thiocysteine (R02408, EC 4.4.1.13). Catalysed by cysteine-S-conjugate beta-lyase: RSJ16_04195, RSJ16_10945.
L-Serine => Dehydroalanine. L-Serine <=> Dehydroalanine + H2O (R00590, EC 4.3.1.17). Catalysed by L-serine dehydratase: RSJ16_03220, RSJ16_03225.
O-Phospho-L-serine => L-Cysteine. O-Phospho-L-serine + Hydrogen sulfide <=> L-Cysteine + Orthophosphate (R07274, EC 2.5.1.47). Catalysed by cysteine synthase: RSJ16_08060.

## Modules complete in this genome
Cysteine biosynthesis, serine => cysteine (M00021)
